A KEGG organism pathway
Organism: Erythrobacter litoralis DSM 8509 (Prokaryotes > Bacteria > Alphaproteobacteria > Erythrobacter)
The steps and any description are KEGG's general ones. This genome's genes are matched to them by orthology.

Reaction sequence 1:
(1) D-Fructose 6-phosphate <=> D-Mannose 6-phosphate. D-Mannose 6-phosphate <=> D-Fructose 6-phosphate (R00772, EC 5.3.1.8). Catalysed by mannose-6-phosphate isomerase: Ga0102493_11511.
(2) D-Mannose 6-phosphate <=> D-Mannose 1-phosphate (R01818, EC 5.4.2.8). Catalysed by phosphomannomutase: Ga0102493_111146.
(3) D-Mannose 1-phosphate => GDP-mannose. GTP + D-Mannose 1-phosphate <=> Diphosphate + GDP-mannose (R00885, EC 2.7.7.13). Catalysed by mannose-1-phosphate guanylyltransferase: Ga0102493_11512.

Further reactions:
* D-Fructose 6-phosphate => D-Fructose 1,6-bisphosphate. ATP + D-Fructose 6-phosphate <=> ADP + D-Fructose 1,6-bisphosphate (R00756, EC 2.7.1.11). Catalysed by 6-phosphofructokinase 2: Ga0102493_11160.
* D-Fructose 1,6-bisphosphate => D-Fructose 6-phosphate. D-Fructose 1,6-bisphosphate + H2O <=> D-Fructose 6-phosphate + Orthophosphate (R00762, EC 3.1.3.11). Catalysed by fructose-1,6-bisphosphatase II / sedoheptulose-1,7-bisphosphatase: Ga0102493_111158.
* D-Fructose 1,6-bisphosphate <=> D-Glyceraldehyde 3-phosphate. D-Fructose 1,6-bisphosphate <=> Glycerone phosphate + D-Glyceraldehyde 3-phosphate (R01068, EC 4.1.2.13). Catalysed by fructose-bisphosphate aldolase, class I: Ga0102493_112702.
* D-Glyceraldehyde 3-phosphate <=> Glycerone phosphate (R01015, EC 5.3.1.1). Catalysed by triosephosphate isomerase (TIM): Ga0102493_112455.
* D-Fructose 1-phosphate <=> Glycerone phosphate + D-Glyceraldehyde (R02568, EC 4.1.2.13). Catalysed by fructose-bisphosphate aldolase, class I: Ga0102493_112702.
* D-Mannose => D-Mannose 6-phosphate. Protein N(pi)-phospho-L-histidine + D-Mannose <=> Protein histidine + D-Mannose 6-phosphate (R02630, EC 2.7.1.191). Catalysed by mannose PTS system EIIA component: Ga0102493_1190.
* D-Allose 6-phosphate <=> D-Allulose 6-phosphate (R09030, EC 5.3.1.6). Catalysed by ribose 5-phosphate isomerase B: Ga0102493_112621.

The pathway described above: Fructose and mannose metabolism - Erythrobacter litoralis DSM 8509
KEGG pathway elq00051
Class: Metabolism > Carbohydrate metabolism

Modules complete in this genome:
* GDP-Man biosynthesis, Fru-6P => GDP-Man (M01000)
